Organism: Pseudooceanicola sediminis. Proteins placed by automatic annotation (unreviewed entries).

Sub-pathway: L-ectoine from L-aspartate 4-semialdehyde
Step 1 of 3: diaminobutyrate--2-oxoglutarate transaminase (EC 2.6.1.76). Genes: ectB (DL237_12120, A0A399IZX0)
  L-2,4-diaminobutanoate + 2-oxoglutarate = L-aspartate 4-semialdehyde + L-glutamate [RHEA:11160]
Step 2 of 3: diaminobutyrate acetyltransferase (EC 2.3.1.178). Genes: ectA (DL237_12125, A0A399J3S1)
  L-2,4-diaminobutanoate + acetyl-CoA = (2S)-4-acetamido-2-aminobutanoate + CoA + H(+) [RHEA:16901]
Step 3 of 3: ectoine synthase (EC 4.2.1.108). Genes: ectC (DL237_12115, A0A399J024)
  (2S)-4-acetamido-2-aminobutanoate = L-ectoine + H2O [RHEA:17281]

Pathway: ectoine biosynthesis (amine and polyamine biosynthesis) in Pseudooceanicola sediminis.
